TCA cycle VII (acetate-producers) in Chlorella ohadii
Subsystem of Chlorella Ohadii GEM (fayazsoleymani/c_ohadii_GEM), a genome-scale metabolic model of Chlorella ohadii. It holds 7 reactions and 16 genes.

- 1-18:3-2-18:2-monogalactosyldiacylglycerol + 2 Reduced-ferredoxins + 2 H+ + oxygen => 1-18:3-2-18:3-monogalactosyldiacylglycerol + 2 Oxidized-ferredoxins + 2 H2O in the thylakoidPlastid. 1-18:3-2-18:2-monogalactosyldiacylglycerol desaturase (EC 1.14.99.35), encoded by KAI7841385.1.
- N6-(Delta2-isopentenyl)-adenosine 5'-monophosphate + H2O => CPD-15317 + N6-dimethylallyladenine in the cytoplasm. N6-(Delta2-isopentenyl)-adenosine 5'-monophosphate phosphoribohydrolase, encoded by KAI7839678.1.
- cis-5-enoyl-CoA + oxygen => trans-2-cis-5-dienoyl-CoA + hydrogen peroxide in the peroxisome. acyl-CoA oxidase;fatty-acyl coenzyme A oxidase (EC 1.3.3.6), encoded by KAI7838260.1 and KAI7838456.1 and KAI7839891.1 and KAI7841362.1 and KAI7841971.1.
- 3-Oxotetradecanoyl-[acp] [mitochondrion] => 3-Oxotetradecanoyl-[acp] [chloroplast]. tRXN_C05759_mi_ch, no gene assigned.
- sn-glycerol 3-phosphate [mitochondrion] => sn-glycerol 3-phosphate [chloroplast]. tRXN_GLYCEROL-3P_mi_ch, no gene assigned. Closed in the default model.
- Malonyl-[acyl-carrier protein] + hexadecanoyl-acp => 3-oxo-stearoyl-ACPs + Acyl-carrier protein + CO2 in the cytoplasm. 3oxoacyl-acp synthase (c18:0), encoded by KAI7840743.1 or (KAI7839836.1 and KAI7841988.1) or KAI7838733.1 or KAI7840744.1 or KAI7836640.1 or KAI7844434.1. Closed in the default model.
- L-serine + THF-GLU-N => glycine + METHYLENE-THF-GLU-N + H2O in the cytoplasm. serine hydroxymethyltransferase;5,10-methylenetetrahydrofolate:glycine hydroxymethyltransferase_cytoplasm, encoded by KAI7836287.1 or KAI7844416.1. Closed in the default model.

Genes: KAI7841385.1, KAI7839678.1, KAI7838260.1, KAI7838456.1, KAI7839891.1, KAI7841362.1, KAI7841971.1, KAI7840743.1, KAI7839836.1, KAI7841988.1, KAI7838733.1, KAI7840744.1, KAI7836640.1, KAI7844434.1, KAI7836287.1, KAI7844416.1